MapMan bin: Solute transport > carrier-mediated transport > MOP superfamily > MATE family > metal-citrate complex transporter (FRD)
Species: Lotus japonicus
Database: MapMan bin assignment (MapMan store resource 543)
Identifier: 24.2.4.1.3
Parent bin: Solute transport > carrier-mediated transport > MOP superfamily > MATE family

Genes assigned to this bin (8):
- lotjagi1g1v0001700
- lotjagi3g1v0122700
- lotjagi1g1v0446700
- lotjagi5g1v0056000
- lotjagi1g1v0579100
- lotjagi6g1v0081100
- lotjagi3g1v0287500
- lotjagi3g1v0060700
